Lipid metabolism > fatty acid biosynthesis > endoplasmic reticulum-localized fatty acid elongase (FAE) system > fatty acid elongation complex
Triticum dicoccoides, MapMan bin assignment (PLAZA 5.0)

Identifier: 5.1.6.1
Parent bin: Lipid metabolism > fatty acid biosynthesis > endoplasmic reticulum-localized fatty acid elongase (FAE) system
Child terms with annotated genes: Lipid metabolism > fatty acid biosynthesis > endoplasmic reticulum-localized fatty acid elongase (FAE) system > fatty acid elongation complex > 3-ketoacyl-CoA reductase (KCR) (28); Lipid metabolism > fatty acid biosynthesis > endoplasmic reticulum-localized fatty acid elongase (FAE) system > fatty acid elongation complex > 3-hydroxyacyl-CoA dehydratase (HCD) (6); Lipid metabolism > fatty acid biosynthesis > endoplasmic reticulum-localized fatty acid elongase (FAE) system > fatty acid elongation complex > enoyl-CoA reductase (ECR) (2); Lipid metabolism > fatty acid biosynthesis > endoplasmic reticulum-localized fatty acid elongase (FAE) system > fatty acid elongation complex > condensing enzyme activities (89)

Lipid metabolism > fatty acid biosynthesis > endoplasmic reticulum-localized fatty acid elongase (FAE) system > fatty acid elongation complex > 3-ketoacyl-CoA reductase (KCR) (28):
TRIDC3AG064190, LOC119352090, TRIDC2AG049690, LOC119361260, TRIDC4BG038010, TRIDC2BG052570, TRIDC3BG072220, TRIDC5BG044470, TRIDC4AG064730, TRIDC7BG018680, TRIDC7AG027830, TRIDC1BG031330, LOC119341147, LOC119359631, TRIDC1AG025690, TRIDC7BG001690, TRIDC7AG011060, TRIDC6BG039200, TRIDC4AG070260, LOC119289674, TRIDC7AG001240, TRIDC4AG060800, LOC119332537, TRIDC4AG012340, TRIDC7AG027800,
TRIDC6AG032940, TRIDC5AG040720, TRIDC2BG052540

Lipid metabolism > fatty acid biosynthesis > endoplasmic reticulum-localized fatty acid elongase (FAE) system > fatty acid elongation complex > 3-hydroxyacyl-CoA dehydratase (HCD) (6):
- LOC119270784 (very-long-chain (3R)-3-hydroxyacyl-CoA dehydratase PASTICCINO 2A-like)
- TRIDC3BG012570
- TRIDC3AG008980
- LOC119278998 (very-long-chain (3R)-3-hydroxyacyl-CoA dehydratase PASTICCINO 2A-like)
- TRIDC3BG012560
- LOC119274775 (very-long-chain (3R)-3-hydroxyacyl-CoA dehydratase PASTICCINO 2A)

Lipid metabolism > fatty acid biosynthesis > endoplasmic reticulum-localized fatty acid elongase (FAE) system > fatty acid elongation complex > enoyl-CoA reductase (ECR) (2):
- LOC119274774 (very-long-chain enoyl-CoA reductase-like)
- TRIDC3AG008900

Lipid metabolism > fatty acid biosynthesis > endoplasmic reticulum-localized fatty acid elongase (FAE) system > fatty acid elongation complex > condensing enzyme activities (89):
LOC119268722 LOC119284531 LOC119284962 LOC119285108 LOC119286953 LOC119287172 LOC119288151 LOC119289308 LOC119289668 LOC119291007 LOC119291176 LOC119291468 LOC119291499 LOC119291655 LOC119292558 LOC119295022 LOC119297715 LOC119301366 LOC119305009 LOC119308972 LOC119310822 LOC119311192 LOC119311193 LOC119314349 LOC119318477
LOC119318702 LOC119319355 LOC119322278 LOC119324043 LOC119324673 LOC119325190 LOC119325666 LOC119327449 LOC119329793 LOC119330401 LOC119330931 LOC119340524 LOC119341677 LOC119341796 LOC119349619 LOC119352170 LOC119353445 LOC119360498 TRIDC1AG004700 TRIDC1AG049640 TRIDC1AG057790 TRIDC1AG060900 TRIDC1BG006530 TRIDC1BG066580 TRIDC1BG069810
TRIDC2BG077270 TRIDC2BG077300 TRIDC3AG041430 TRIDC3AG063800 TRIDC3BG046820 TRIDC3BG071680 TRIDC4AG003430 TRIDC4AG004340 TRIDC4AG025830 TRIDC4AG046440 TRIDC4BG000060 TRIDC4BG006280 TRIDC4BG025080 TRIDC5AG001710 TRIDC5AG011650 TRIDC5AG046040 TRIDC5BG001490 TRIDC5BG070580 TRIDC6AG003290 TRIDC6AG008970 TRIDC6AG013790 TRIDC6AG025690 TRIDC6AG044740 TRIDC6BG004290 TRIDC6BG052390
TRIDC7AG012540 TRIDC7AG012560 TRIDC7AG012570 TRIDC7AG012620 TRIDC7AG025950 TRIDC7AG025960 TRIDC7AG025980 TRIDC7AG052050 TRIDC7BG000830 TRIDC7BG000840 TRIDC7BG016510 TRIDC7BG016520 TRIDC7BG016540 TRIDC7BG016560
